# Nicotinate and nicotinamide metabolism - Loigolactobacillus backii
KEGG pathway lbt00760
Organism: Loigolactobacillus backii (Prokaryotes > Bacteria > Bacilli > Loigolactobacillus)
Derived from the reference map by orthology, which does not show that the pathway is active here.
Class: Metabolism > Metabolism of cofactors and vitamins

## Reactions
  Nicotinate D-ribonucleotide <=> Deamino-NAD+. ATP + Nicotinate D-ribonucleotide <=> Diphosphate + Deamino-NAD+ (R03005, EC 2.7.7.18). Catalysed by nicotinate-nucleotide adenylyltransferase: nadD (AYR52_03025).
  Deamino-NAD+ => NAD+. ATP + Deamino-NAD+ + Ammonia <=> AMP + Diphosphate + NAD+ (R00189, EC 6.3.1.5). Catalysed by NAD+ synthase: AYR52_01335.
  Succinate semialdehyde => Succinate. Succinate semialdehyde + NAD+ + H2O <=> Succinate + NADH + H+ (R00713, EC 1.2.1.16). Catalysed by succinate-semialdehyde dehydrogenase / glutarate-semialdehyde dehydrogenase: AYR52_07410, AYR52_03250.
  Succinate semialdehyde => Succinate. Succinate semialdehyde + NADP+ + H2O <=> Succinate + NADPH + H+ (R00714, EC 1.2.1.16, 1.2.1.79). Catalysed by succinate-semialdehyde dehydrogenase / glutarate-semialdehyde dehydrogenase: AYR52_07410, AYR52_03250.
  Nicotinate D-ribonucleotide <=> Nicotinate. Nicotinate D-ribonucleotide + Diphosphate + ADP + Orthophosphate <=> Nicotinate + 5-Phospho-alpha-D-ribose 1-diphosphate + ATP + H2O + H+ (R01724, EC 6.3.4.21). Catalysed by nicotinate phosphoribosyltransferase: AYR52_01330.
  Deamino-NAD+ => Nicotinate D-ribonucleotide. Deamino-NAD+ + H2O <=> AMP + Nicotinate D-ribonucleotide (R03004, EC 3.6.1.22). Catalysed by NAD+ diphosphatase: AYR52_07985.
  NAD+ => Nicotinamide D-ribonucleotide. NAD+ + H2O <=> AMP + Nicotinamide D-ribonucleotide (R00103, EC 3.6.1.22). Catalysed by NAD+ diphosphatase: AYR52_07985.
  Nicotinamide D-ribonucleotide <=> NAD+. ATP + Nicotinamide D-ribonucleotide <=> Diphosphate + NAD+ (R00137, EC 2.7.7.18). Catalysed by nicotinate-nucleotide adenylyltransferase: nadD.
  NAD+ => NADP+. ATP + NAD+ <=> ADP + NADP+ (R00104, EC 2.7.1.23). Catalysed by NAD+ kinase: AYR52_07190.
  NAD+ => Nicotinamide. NAD+ + Histone N6-acetyl-L-lysine + H2O <=> Nicotinamide + Histone-L-lysine + O-Acetyl-ADP-ribose + H+ (R10633, EC 2.3.1.286). Catalysed by NAD-dependent protein deacetylase/lipoamidase: AYR52_08450.
  NAD+ => Nicotinamide. NAD+ + Protein N6-acetyl-L-lysine + H2O <=> Nicotinamide + Protein lysine + O-Acetyl-ADP-ribose + H+ (R10634, EC 2.3.1.286). Catalysed by NAD-dependent protein deacetylase/lipoamidase: AYR52_08450.
  Nicotinamide D-ribonucleotide => Nicotinate D-ribonucleotide. Nicotinamide D-ribonucleotide + H2O <=> Nicotinate D-ribonucleotide + Ammonia (R02322, EC 3.5.1.42). Catalysed by nicotinamide-nucleotide amidase: AYR52_01020.
